DNA replication in Hoylesella buccalis ATCC 35310

Class: Genetic information processing. Proteins placed by automatic annotation (unreviewed entries).

Member: ribonucleoside-diphosphate reductase (EC 1.17.4.1). Genes: HMPREF0650_0208 (D1W929), HMPREF0650_0209 (D1W930)
  a 2'-deoxyribonucleoside 5'-diphosphate + [thioredoxin]-disulfide + H2O = a ribonucleoside 5'-diphosphate + [thioredoxin]-dithiol [RHEA:23252]
